Pathway: Cell cycle - Anolis sagrei ordinatus (Brown anole)
KEGG pathway asao04110
Organism: Anolis sagrei ordinatus (Brown anole) (Eukaryotes > Animals > Reptiles > Squamata)
Genes are placed on KEGG's reference pathway by orthology. The organism may not use every step.
Class: Cellular Processes > Cell growth and death

[Interactions and regulation (reference wiring, genes placed by orthology)]
GSK3B inhibits CCND1/CCND3 by phosphorylation.
The complex of RBL1/132773258 [RBL1] + E2F5/E2F4 + TFDP1/TFDP2 represses expression of MYC.
MYC inhibits ZBTB17.
ZBTB17 induces expression of 132766471 [CDKN2B].
132766471 [CDKN2B] inhibits the complex of CDK4/CDK6 + CCND1/CCND3.
The complex of CDK4/CDK6 + CCND1/CCND3 inhibits RBL1/RBL2/132773258 [RBL1] and RB1 by phosphorylation.
RBL1/RBL2/132773258 [RBL1] dissociates from the complex of TFDP1/TFDP2 + E2F5/E2F4.
RB1 dissociates from the complex of TFDP1/TFDP2 + E2F1/E2F2/E2F3.
The complex of TFDP1/TFDP2 + E2F1/E2F2/E2F3 induces expression of CCNE2/CCNE1.
The complex of SMAD4 + SMAD2/SMAD3 induces expression of 132766471 [CDKN2B] and CDKN1A/132776448 [CDKN1A].
The complex of SMAD4 + SMAD2/SMAD3 represses expression of MYC.
CDKN1A/132776448 [CDKN1A] inhibits the complex of CDK4/CDK6 + CCND1/CCND3, the complex of CDK2 + CCNE2/CCNE1 and the complex of CDK2 + CCNA1/CCNA2.
The complex of CDK2 + CCNE2/CCNE1 inhibits CDKN1B/CDKN1C and RB1 by phosphorylation.
CDKN1B/CDKN1C binds the complex of CDK4/CDK6 + CCND1/CCND3.
CDKN1B/CDKN1C inhibits the complex of CDK2 + CCNA1/CCNA2.
The complex of CDK2 + CCNA1/CCNA2 inhibits CDC6, RB1, E2F1/E2F2/E2F3 and FZR1 by phosphorylation.
TGFB1 group (TGFB1, TGFB2, TGFB3, 132764403 [TGFB2]) indirectly activates SMAD2/SMAD3.
The complex of SKP1/CUL1/RBX1 + SKP2 inhibits CDKN1B/CDKN1C and CDKN1A/132776448 [CDKN1A] by ubiquitination.
MDM2 inhibits RB1 and 132777525 [TP53]/132777527 [TP53]/132777528 [TP53].
132777525 [TP53]/132777527 [TP53]/132777528 [TP53] induces expression of CDKN1A/132776448 [CDKN1A], GADD45G/GADD45A and SFN.
GADD45G/GADD45A activates PCNA.
GADD45G/GADD45A inhibits CCNB1/CCNB3.
PCNA inhibits the complex of CDK4/CDK6 + CCND1/CCND3.
SFN inhibits CCNB1/CCNB3.
EP300/CREBBP activates 132777525 [TP53]/132777527 [TP53]/132777528 [TP53].
PRKDC activates 132777525 [TP53]/132777527 [TP53]/132777528 [TP53] by phosphorylation.
ATM/ATR activates 132777525 [TP53]/132777527 [TP53]/132777528 [TP53] and CHEK1/CHEK2 by phosphorylation.
CHEK1/CHEK2 activates 132777525 [TP53]/132777527 [TP53]/132777528 [TP53] by phosphorylation.
CHEK1/CHEK2 inhibits CDC25A and CDC25B/CDC25C by phosphorylation.
CDC25A activates CDK4/CDK6, CDK2 and CDK1 by dephosphorylation.
CDC25B/CDC25C activates CDK1 by dephosphorylation.
TTK activates MAD1L1 by phosphorylation.
MAD1L1 activates MAD2L1/MAD2L2.
CDKN2C inhibits the complex of CDK4/CDK6 + CCND1/CCND3.
CDKN2D inhibits the complex of CDK4/CDK6 + CCND1/CCND3.
BUB1 binds BUB3.
YWHAB group (YWHAB, YWHAZ, YWHAQ, YWHAE, YWHAG, 132777107 [YWHAB_Q_Z], 132768692 [YWHAG_H]) binds CDC25B/CDC25C.
The complex of BUB1B + MAD2L1/MAD2L2 + BUB3 inhibits ANAPC1 group (ANAPC1, ANAPC2, CDC27, ANAPC4, ANAPC5, CDC16, ANAPC7, CDC23, ANAPC10, ANAPC11, CDC26, ANAPC13, ANAPC15, ANAPC16, 132781529 [APC5]).
The complex of CDC20 + ANAPC1 group inhibits PTTG1 by ubiquitination.
The complex of CDC20 + ANAPC1 group indirectly activates the complex of FZR1 + ANAPC1 group.
PTTG1 inhibits ESPL1.
ESPL1 inhibits the complex of SMC3 + STAG2/STAG1/132771625 [STAG1_2] + RAD21 + SMC1A/SMC1B.
The complex of FZR1 + ANAPC1 group inhibits PLK1 by ubiquitination.
PLK1 activates CDC25B/CDC25C by phosphorylation.
PLK1 inhibits PKMYT1 by phosphorylation.
PKMYT1 inhibits CDK1 by phosphorylation.
The complex of CDK7 + CCNH activates CDK1 and CDK2 by phosphorylation.
The complex of CDK1 + CCNA1/CCNA2 phosphorylates RB1.
The complex of CDK1 + CCNB1/CCNB3 activates PLK1 by phosphorylation.
The complex of SKP1/CUL1/RBX1 + SKP2 inhibits the complex of CDK2 + CCNE2/CCNE1 by ubiquitination.
ABL1 binds RB1.
HDAC2/HDAC1 binds RB1.
WEE1/WEE2 inhibits CDK1 by phosphorylation.
The complex of 132773476 [FBXO5] + ANAPC1 group inhibits FZR1.
CDC14B/CDC14A activates the complex of FZR1 + ANAPC1 group by dephosphorylation.
132777525 [TP53]/132777527 [TP53]/132777528 [TP53] represses expression of CDKN1A/132776448 [CDKN1A].
CDKN1A/132776448 [CDKN1A] indirectly inhibits 132773476 [FBXO5].

[Genes]
CDK1 (132771220): cyclin-dependent kinase 1 [K02087; EC 2.7.11.22, 2.7.11.23]
CDK4 (132767651): cyclin-dependent kinase 4 [K02089; EC 2.7.11.22]
CDK6 (132778850): cyclin-dependent kinase 6 isoform X1 [K02091; EC 2.7.11.22]
BUB1 (132761533): mitotic checkpoint serine/threonine-protein kinase BUB1 [K02178; EC 2.7.11.1]
BUB3 (132771022): mitotic checkpoint protein BUB3 isoform X1 [K02180]
CDK7 (132767038): cyclin-dependent kinase 7 [K02202; EC 2.7.11.22, 2.7.11.23]
CDK2 (132768209): cyclin-dependent kinase 2 [K02206; EC 2.7.11.22]
MCM5 (132775892): DNA replication licensing factor MCM5 [K02209; EC 5.6.2.3]
MCM7 (132772911): DNA replication licensing factor MCM7 isoform X1 [K02210; EC 5.6.2.3]
MCM4 (132774809): DNA replication licensing factor MCM4 [K02212; EC 5.6.2.3]
CDC6 (132778259): cell division control protein 6 [K02213]
CDC7 (132774123): cell division cycle 7-related protein kinase [K02214; EC 2.7.11.1]
CHEK1 (132782654): serine/threonine-protein kinase Chk1 isoform X1 [K02216; EC 2.7.11.1]
ESPL1 (132765462): separin [K02365; EC 3.4.22.49]
MAD2L1 (132776886): mitotic spindle assembly checkpoint protein MAD2A [K02537]
MCM2 (132769325): DNA replication licensing factor MCM2 [K02540; EC 5.6.2.3]
MCM3 (132780877): DNA replication licensing factor MCM3 [K02541; EC 5.6.2.3]
MCM6 (132775196): DNA replication licensing factor MCM6 [K02542; EC 5.6.2.3]
ORC1 (132773924): origin recognition complex subunit 1 [K02603]
ORC2 (132779656): origin recognition complex subunit 2 [K02604]
ORC3 (132760782): origin recognition complex subunit 3 [K02605]
ORC4 (132775603): origin recognition complex subunit 4 [K02606]
ORC5 (132776557): origin recognition complex subunit 5 [K02607]
ORC6 (132783319): origin recognition complex subunit 6 [K02608]
GSK3B (132767946): glycogen synthase kinase-3 beta isoform X1 [K03083; EC 2.7.11.26]
SKP1 (132768882): S-phase kinase-associated protein 1 [K03094]
CUL1 (132778519): cullin-1 [K03347]
ANAPC1 (132761531): anaphase-promoting complex subunit 1 isoform X1 [K03348]
ANAPC2 (132763602): anaphase-promoting complex subunit 2 [K03349]
CDC27 (132778295): cell division cycle protein 27 homolog isoform X1 [K03350]
ANAPC4 (132776336): anaphase-promoting complex subunit 4 [K03351]
132781529: anaphase-promoting complex subunit 5-like [K03352]
ANAPC5 (132781639): anaphase-promoting complex subunit 5 [K03352]
CDC16 (132771532): cell division cycle protein 16 homolog isoform X1 [K03353]
ANAPC7 (132781336): anaphase-promoting complex subunit 7 [K03354]
CDC23 (132769073): cell division cycle protein 23 homolog [K03355]
ANAPC10 (132776825): anaphase-promoting complex subunit 10 [K03357]
ANAPC11 (132768707): anaphase-promoting complex subunit 11 [K03358]
CDC26 (132763936): anaphase-promoting complex subunit CDC26 [K03359]
CDC20 (132773812): cell division cycle protein 20 homolog [K03363]
FZR1 (132781168): fizzy-related protein homolog [K03364]
PPP2R1A (132780269): serine/threonine-protein phosphatase 2A 65 kDa regulatory subunit A alpha isoform [K03456]
RBX1 (132775977): E3 ubiquitin-protein ligase RBX1 [K03868; EC 2.3.2.32]
SKP2 (132766927): S-phase kinase-associated protein 2 [K03875]
MYC (132775112): myc proto-oncogene protein [K04377]
PPP2CB (132768146): serine/threonine-protein phosphatase 2A catalytic subunit beta isoform [K04382; EC 3.1.3.16]
PPP2CA (132768883): serine/threonine-protein phosphatase 2A catalytic subunit alpha isoform isoform X1 [K04382; EC 3.1.3.16]
GADD45G (132767277): growth arrest and DNA damage-inducible protein GADD45 gamma [K04402]
GADD45A (132774030): growth arrest and DNA damage-inducible protein GADD45 alpha [K04402]
132777525: cellular tumor antigen p53-like [K04451]
132777527: cellular tumor antigen p53-like [K04451]
132777528: cellular tumor antigen p53-like [K04451]
EP300 (132775978): histone acetyltransferase p300 [K04498; EC 2.3.1.48]
CREBBP (132782038): CREB-binding protein [K04498; EC 2.3.1.48]
SMAD2 (132766861): mothers against decapentaplegic homolog 2 isoform X1 [K04500]
SMAD4 (132766876): mothers against decapentaplegic homolog 4 [K04501]
CCND1 (132768969): G1/S-specific cyclin-D1 [K04503]
RBL1 (132773257): retinoblastoma-like protein 1 isoform X1 [K04681]
132773258: retinoblastoma-like protein 1 isoform X1 [K04681]
E2F5 (132774955): transcription factor E2F5 [K04682]
E2F4 (132783019): transcription factor E2F4 [K04682]
TFDP1 (132771527): transcription factor Dp-1 isoform X1 [K04683]
132766471: cyclin-dependent kinase inhibitor 2B [K04685]
ATM (132772174): serine-protein kinase ATM [K04728; EC 2.7.11.1]
PCNA (132782632): proliferating cell nuclear antigen [K04802]
CDC25B (132777305): M-phase inducer phosphatase 2 [K05866; EC 3.1.3.48]
CDC25C (132769076): M-phase inducer phosphatase 3 isoform X1 [K05867; EC 3.1.3.48]
CCNB1 (132767036): G2\/mitotic-specific cyclin-B1 [K05868]
HDAC2 (132760882): histone deacetylase 2 isoform X1 [K06067; EC 3.5.1.98]
HDAC1 (132780431): histone deacetylase 1 isoform X1 [K06067; EC 3.5.1.98]
RB1 (132780951): retinoblastoma-associated protein [K06618]
ABL1 (132763766): tyrosine-protein kinase ABL1 isoform X1 [K06619; EC 2.7.10.2]
E2F3 (132774630): transcription factor E2F3 isoform X1 [K06620]
CDKN2C (132773906): cyclin-dependent kinase inhibitor 2C [K06622]
CDKN2D (132767992): cyclin-dependent kinase inhibitor 2D [K06623]
CDKN1B (132776446): cyclin-dependent kinase inhibitor 1B [K06624]
CDKN1A (132773722): cyclin-dependent kinase inhibitor 1A [K06625]
132776448: cyclin-dependent kinase inhibitor 1A [K06625]
CCNE2 (132774994): G1\/S-specific cyclin-E2 isoform X1 [K06626]
CCNE1 (132783154): G1\/S-specific cyclin-E1 isoform X1 [K06626]
CCNA1 (132770051): LOW QUALITY PROTEIN: cyclin-A1 [K06627]
CCNA2 (132776878): cyclin-A2 [K06627]
CDC45 (132781598): cell division control protein 45 [K06628]
DBF4B (132778350): protein DBF4 [K06629]
DBF4 (132778873): protein DBF4 [K06629]
YWHAE (132763459): 14-3-3 protein epsilon isoform X1 [K06630]
PLK1 (132781905): serine/threonine-protein kinase PLK1 isoform X1 [K06631; EC 2.7.11.21]
WEE1 (132770174): wee1-like protein kinase [K06632; EC 2.7.11.1]
WEE2 (132777355): wee1-like protein kinase 2 [K06632; EC 2.7.11.1]
PKMYT1 (132777993): membrane-associated tyrosine- and threonine-specific cdc2-inhibitory kinase [K06633; EC 2.7.11.1]
CCNH (132767133): cyclin-H [K06634]
PTTG1 (132768761): securin [K06635]
SMC1A (132767865): structural maintenance of chromosomes protein 1A [K06636]
SMC1B (132775420): structural maintenance of chromosomes protein 1B isoform X1 [K06636]
BUB1B (132765903): mitotic checkpoint serine/threonine-protein kinase BUB1 beta [K06637; EC 2.7.11.1]
CDC14B (132767292): dual specificity protein phosphatase CDC14B isoform X1 [K06639; EC 3.1.3.16, 3.1.3.48]
CDC14A (132774181): dual specificity protein phosphatase CDC14A isoform X1 [K06639; EC 3.1.3.16, 3.1.3.48]
ATR (132770634): serine/threonine-protein kinase ATR [K06640; EC 2.7.11.1]
CHEK2 (132780926): serine/threonine-protein kinase Chk2 [K06641; EC 2.7.11.1]
PRKDC (132774808): DNA-dependent protein kinase catalytic subunit [K06642; EC 2.7.11.1]
MDM2 (132776175): E3 ubiquitin-protein ligase Mdm2 [K06643; EC 2.3.2.27]
SFN (132780752): stratifin [K06644]
CDC25A (132779713): M-phase inducer phosphatase 1 [K06645; EC 3.1.3.48]
SMC3 (132770946): structural maintenance of chromosomes protein 3 [K06669]
RAD21 (132775068): double-strand-break repair protein rad21 homolog isoform X1 [K06670]
STAG2 (132763054): cohesin subunit SA-2 [K06671]
STAG1 (132770775): cohesin subunit SA-1 [K06671]
132771625: cohesin subunit SA-2-like [K06671]
NIPBL (132766930): nipped-B-like protein isoform X1 [K06672]
MAD1L1 (132782155): mitotic spindle assembly checkpoint protein MAD1 isoform X1 [K06679]
TTK (132760759): dual specificity protein kinase TTK isoform X1 [K08866; EC 2.7.12.1]
E2F2 (132780818): transcription factor E2F2 [K09389]
TFDP2 (132770638): transcription factor Dp-2 [K09392]
CDKN1C (132770951): cyclin-dependent kinase inhibitor 1C [K09993]
CCND3 (132773669): G1/S-specific cyclin-D3 [K10152]
132773476: F-box only protein 5-like [K10292]
ZBTB17 (132765006): zinc finger and BTB domain-containing protein 17 [K10500]
CDT1 (132783177): DNA replication factor Cdt1 [K10727]
ATRX (132763233): transcriptional regulator ATRX [K10779]
MAU2 (132781159): MAU2 chromatid cohesion factor homolog [K11266]
PDS5B (132772094): sister chromatid cohesion protein PDS5 homolog B isoform X1 [K11267]
PDS5A (132776601): sister chromatid cohesion protein PDS5 homolog A isoform X1 [K11267]
ESCO2 (132761617): N-acetyltransferase ESCO2 isoform X1 [K11268; EC 2.3.1.-]
ESCO1 (132774756): N-acetyltransferase ESCO1 isoform X1 [K11268; EC 2.3.1.-]
DDX11 (132775794): ATP-dependent DNA helicase DDX11 [K11273; EC 5.6.2.7]
HDAC8 (132762926): histone deacetylase 8 isoform X1 [K11405; EC 3.5.1.98]
AURKB (132777578): aurora kinase B [K11479; EC 2.7.11.1]
NDC80 (132774743): kinetochore protein NDC80 homolog [K11547]
SGO1 (132778702): shugoshin 1 isoform X1 [K11580]
PPP2R5E (132761402): serine/threonine-protein phosphatase 2A 56 kDa regulatory subunit epsilon isoform isoform X1 [K11584]
PPP2R5A (132761439): serine/threonine-protein phosphatase 2A 56 kDa regulatory subunit alpha isoform [K11584]
PPP2R5D (132761519): serine/threonine-protein phosphatase 2A 56 kDa regulatory subunit delta isoform isoform X1 [K11584]
PPP2R5C (132762327): serine/threonine-protein phosphatase 2A 56 kDa regulatory subunit gamma isoform isoform X1 [K11584]
PPP2R5B (132764063): serine/threonine-protein phosphatase 2A 56 kDa regulatory subunit beta isoform [K11584]
ANAPC13 (132770745): anaphase-promoting complex subunit 13 [K12456]
TGFB1 (132780051): transforming growth factor beta-1 proprotein [K13375]
TGFB2 (132761412): transforming growth factor beta-2 proprotein [K13376]
132764403: transforming growth factor beta-2 [K13376]
TGFB3 (132764247): LOW QUALITY PROTEIN: transforming growth factor beta-3 proprotein [K13377]
MAD2L2 (132764720): mitotic spindle assembly checkpoint protein MAD2B [K13728]
YWHAB (132773185): 14-3-3 protein beta/theta/zeta [K16197]
YWHAZ (132775026): 14-3-3 protein beta/theta/zeta [K16197]
132777107: 14-3-3 protein beta/theta/zeta [K16197]
YWHAQ (132782712): 14-3-3 protein beta/theta/zeta [K16197]
YWHAG (132763336): 14-3-3 protein gamma/eta [K16198]
132768692: 14-3-3 protein gamma/eta [K16198]
RBL2 (132782944): retinoblastoma-like protein 2 [K16332]
CDCA5 (132764015): sororin [K17390]
E2F1 (132773243): transcription factor E2F1 [K17454]
CCNB3 (132762909): G2\/mitotic-specific cyclin-B3 [K21771]
TRIP13 (132778480): pachytene checkpoint protein 2 homolog [K22399]
SMAD3 (132762413): mothers against decapentaplegic homolog 3 [K23605]
WAPL (132771231): wings apart-like protein homolog [K25163]
ANAPC15 (132772328): anaphase-promoting complex subunit 15 isoform X1 [K25228]
ANAPC16 (132771154): anaphase-promoting complex subunit 16 [K25229]
MAD2L1BP (132761292): MAD2L1-binding protein [K26093]
TICRR (132762700): Treslin [K26117]
